MapMan bin: Protein biosynthesis > mRNA quality control > Exon Junction complex (EJC) > peripheral components > component PININ
Species: Oryza sativa ssp. indica
Database: MapMan bin assignment (PLAZA 5.0)
Identifier: 17.3.1.2.5
Parent bin: Protein biosynthesis > mRNA quality control > Exon Junction complex (EJC) > peripheral components

Genes assigned to this bin (1):
- OsR498G0306880600.01
